MapMan bin: Enzyme classification > EC_2 transferases > EC_2.7 transferase transferring phosphorus-containing group
Species: Calamus simplicifolius
Database: MapMan bin assignment (PLAZA 5.0)
Identifier: 50.2.7
Parent bin: Enzyme classification > EC_2 transferases

Genes assigned to this bin (784):
CALSI_Maker00000027, CALSI_Maker00000051, CALSI_Maker00000214, CALSI_Maker00000267, CALSI_Maker00000340, CALSI_Maker00000403, CALSI_Maker00000437, CALSI_Maker00000501, CALSI_Maker00000562, CALSI_Maker00000624, CALSI_Maker00000679, CALSI_Maker00000866, CALSI_Maker00000879, CALSI_Maker00000897, CALSI_Maker00000910, CALSI_Maker00001108, CALSI_Maker00001240, CALSI_Maker00001300, CALSI_Maker00001303, CALSI_Maker00001410, CALSI_Maker00001415, CALSI_Maker00001439, CALSI_Maker00001462, CALSI_Maker00001607, CALSI_Maker00001671,
CALSI_Maker00001876, CALSI_Maker00001928, CALSI_Maker00001930, CALSI_Maker00001936, CALSI_Maker00002033, CALSI_Maker00002226, CALSI_Maker00002270, CALSI_Maker00002287, CALSI_Maker00002401, CALSI_Maker00002554, CALSI_Maker00002630, CALSI_Maker00002690, CALSI_Maker00002704, CALSI_Maker00002719, CALSI_Maker00002754, CALSI_Maker00002757, CALSI_Maker00002819, CALSI_Maker00002889, CALSI_Maker00003016, CALSI_Maker00003070, CALSI_Maker00003173, CALSI_Maker00003176, CALSI_Maker00003249, CALSI_Maker00003389, CALSI_Maker00003488,
CALSI_Maker00003577, CALSI_Maker00003579, CALSI_Maker00003713, CALSI_Maker00003739, CALSI_Maker00003743, CALSI_Maker00003973, CALSI_Maker00003975, CALSI_Maker00004063, CALSI_Maker00004104, CALSI_Maker00004215, CALSI_Maker00004398, CALSI_Maker00004405, CALSI_Maker00004411, CALSI_Maker00004412, CALSI_Maker00004413, CALSI_Maker00004418, CALSI_Maker00004441, CALSI_Maker00004460, CALSI_Maker00004508, CALSI_Maker00004542, CALSI_Maker00004561, CALSI_Maker00004580, CALSI_Maker00004682, CALSI_Maker00004711, CALSI_Maker00004819,
CALSI_Maker00004918, CALSI_Maker00005119, CALSI_Maker00005183, CALSI_Maker00005433, CALSI_Maker00005501, CALSI_Maker00005505, CALSI_Maker00005509, CALSI_Maker00005511, CALSI_Maker00005512, CALSI_Maker00005589, CALSI_Maker00005696, CALSI_Maker00005706, CALSI_Maker00005735, CALSI_Maker00005745, CALSI_Maker00006036, CALSI_Maker00006051, CALSI_Maker00006094, CALSI_Maker00006133, CALSI_Maker00006278, CALSI_Maker00006315, CALSI_Maker00006364, CALSI_Maker00006443, CALSI_Maker00006463, CALSI_Maker00006515, CALSI_Maker00006537,
CALSI_Maker00006693, CALSI_Maker00006769, CALSI_Maker00006780, CALSI_Maker00006825, CALSI_Maker00006902, CALSI_Maker00007076, CALSI_Maker00007144, CALSI_Maker00007145, CALSI_Maker00007193, CALSI_Maker00007197, CALSI_Maker00007344, CALSI_Maker00007345, CALSI_Maker00007348, CALSI_Maker00007639, CALSI_Maker00007758, CALSI_Maker00007760, CALSI_Maker00007769, CALSI_Maker00007797, CALSI_Maker00007917, CALSI_Maker00008322, CALSI_Maker00008349, CALSI_Maker00008359, CALSI_Maker00008401, CALSI_Maker00008699, CALSI_Maker00008797,
CALSI_Maker00008891, CALSI_Maker00008937, CALSI_Maker00009060, CALSI_Maker00009196, CALSI_Maker00009271, CALSI_Maker00009286, CALSI_Maker00009291, CALSI_Maker00009293, CALSI_Maker00009358, CALSI_Maker00009488, CALSI_Maker00009489, CALSI_Maker00009732, CALSI_Maker00009734, CALSI_Maker00009747, CALSI_Maker00009779, CALSI_Maker00009785, CALSI_Maker00010016, CALSI_Maker00010126, CALSI_Maker00010316, CALSI_Maker00010325, CALSI_Maker00010339, CALSI_Maker00010346, CALSI_Maker00010363, CALSI_Maker00010407, CALSI_Maker00010592,
CALSI_Maker00010700, CALSI_Maker00010810, CALSI_Maker00010811, CALSI_Maker00010818, CALSI_Maker00010900, CALSI_Maker00010990, CALSI_Maker00011050, CALSI_Maker00011167, CALSI_Maker00011234, CALSI_Maker00011391, CALSI_Maker00011493, CALSI_Maker00011554, CALSI_Maker00011568, CALSI_Maker00011684, CALSI_Maker00011759, CALSI_Maker00011818, CALSI_Maker00011825, CALSI_Maker00011833, CALSI_Maker00011846, CALSI_Maker00011874, CALSI_Maker00011915, CALSI_Maker00012095, CALSI_Maker00012315, CALSI_Maker00012373, CALSI_Maker00012387,
CALSI_Maker00012420, CALSI_Maker00012512, CALSI_Maker00012519, CALSI_Maker00012574, CALSI_Maker00012723, CALSI_Maker00012766, CALSI_Maker00012859, CALSI_Maker00012932, CALSI_Maker00012948, CALSI_Maker00013206, CALSI_Maker00013224, CALSI_Maker00013322, CALSI_Maker00013366, CALSI_Maker00013562, CALSI_Maker00013590, CALSI_Maker00013598, CALSI_Maker00013682, CALSI_Maker00014061, CALSI_Maker00014066, CALSI_Maker00014100, CALSI_Maker00014176, CALSI_Maker00014205, CALSI_Maker00014284, CALSI_Maker00014374, CALSI_Maker00014473,
CALSI_Maker00014534, CALSI_Maker00014545, CALSI_Maker00014758, CALSI_Maker00014759, CALSI_Maker00014787, CALSI_Maker00014794, CALSI_Maker00014800, CALSI_Maker00014847, CALSI_Maker00014877, CALSI_Maker00014878, CALSI_Maker00014925, CALSI_Maker00014935, CALSI_Maker00014957, CALSI_Maker00015007, CALSI_Maker00015022, CALSI_Maker00015093, CALSI_Maker00015157, CALSI_Maker00015253, CALSI_Maker00015374, CALSI_Maker00015391, CALSI_Maker00015498, CALSI_Maker00015605, CALSI_Maker00015716, CALSI_Maker00015725, CALSI_Maker00015728,
CALSI_Maker00015732, CALSI_Maker00015733, CALSI_Maker00015738, CALSI_Maker00015807, CALSI_Maker00015829, CALSI_Maker00015841, CALSI_Maker00015867, CALSI_Maker00015868, CALSI_Maker00015870, CALSI_Maker00015872, CALSI_Maker00015946, CALSI_Maker00015947, CALSI_Maker00015991, CALSI_Maker00016006, CALSI_Maker00016047, CALSI_Maker00016110, CALSI_Maker00016186, CALSI_Maker00016229, CALSI_Maker00016260, CALSI_Maker00016321, CALSI_Maker00016394, CALSI_Maker00016441, CALSI_Maker00016527, CALSI_Maker00016530, CALSI_Maker00016585,
CALSI_Maker00016612, CALSI_Maker00016776, CALSI_Maker00016924, CALSI_Maker00017062, CALSI_Maker00017123, CALSI_Maker00017172, CALSI_Maker00017198, CALSI_Maker00017248, CALSI_Maker00017478, CALSI_Maker00017529, CALSI_Maker00017530, CALSI_Maker00017532, CALSI_Maker00017550, CALSI_Maker00017589, CALSI_Maker00017606, CALSI_Maker00017610, CALSI_Maker00017637, CALSI_Maker00017664, CALSI_Maker00017682, CALSI_Maker00017684, CALSI_Maker00017688, CALSI_Maker00017813, CALSI_Maker00017852, CALSI_Maker00017982, CALSI_Maker00017991,
CALSI_Maker00017993, CALSI_Maker00018050, CALSI_Maker00018095, CALSI_Maker00018163, CALSI_Maker00018218, CALSI_Maker00018226, CALSI_Maker00018287, CALSI_Maker00018459, CALSI_Maker00018644, CALSI_Maker00018677, CALSI_Maker00018724, CALSI_Maker00018797, CALSI_Maker00018800, CALSI_Maker00018880, CALSI_Maker00018973, CALSI_Maker00018977, CALSI_Maker00019201, CALSI_Maker00019204, CALSI_Maker00019210, CALSI_Maker00019230, CALSI_Maker00019284, CALSI_Maker00019369, CALSI_Maker00019494, CALSI_Maker00019501, CALSI_Maker00019502,
CALSI_Maker00019549, CALSI_Maker00019560, CALSI_Maker00019603, CALSI_Maker00019653, CALSI_Maker00019731, CALSI_Maker00019984, CALSI_Maker00020020, CALSI_Maker00020022, CALSI_Maker00020032, CALSI_Maker00020075, CALSI_Maker00020162, CALSI_Maker00020179, CALSI_Maker00020186, CALSI_Maker00020232, CALSI_Maker00020256, CALSI_Maker00020288, CALSI_Maker00020298, CALSI_Maker00020476, CALSI_Maker00020497, CALSI_Maker00020499, CALSI_Maker00020563, CALSI_Maker00020604, CALSI_Maker00020642, CALSI_Maker00020726, CALSI_Maker00020769,
CALSI_Maker00020815, CALSI_Maker00020824, CALSI_Maker00020911, CALSI_Maker00020926, CALSI_Maker00020988, CALSI_Maker00021022, CALSI_Maker00021064, CALSI_Maker00021065, CALSI_Maker00021088, CALSI_Maker00021190, CALSI_Maker00021240, CALSI_Maker00021258, CALSI_Maker00021259, CALSI_Maker00021260, CALSI_Maker00021263, CALSI_Maker00021271, CALSI_Maker00021462, CALSI_Maker00021466, CALSI_Maker00021505, CALSI_Maker00021523, CALSI_Maker00021552, CALSI_Maker00021583, CALSI_Maker00021614, CALSI_Maker00021664, CALSI_Maker00021751,
CALSI_Maker00021819, CALSI_Maker00021826, CALSI_Maker00021827, CALSI_Maker00021855, CALSI_Maker00021863, CALSI_Maker00021943, CALSI_Maker00021945, CALSI_Maker00021946, CALSI_Maker00022042, CALSI_Maker00022050, CALSI_Maker00022053, CALSI_Maker00022061, CALSI_Maker00022280, CALSI_Maker00022317, CALSI_Maker00022321, CALSI_Maker00022329, CALSI_Maker00022378, CALSI_Maker00022584, CALSI_Maker00022638, CALSI_Maker00022640, CALSI_Maker00022695, CALSI_Maker00022729, CALSI_Maker00022746, CALSI_Maker00022762, CALSI_Maker00022780,
CALSI_Maker00022903, CALSI_Maker00022912, CALSI_Maker00022989, CALSI_Maker00022991, CALSI_Maker00022999, CALSI_Maker00023061, CALSI_Maker00023131, CALSI_Maker00023164, CALSI_Maker00023211, CALSI_Maker00023231, CALSI_Maker00023581, CALSI_Maker00023590, CALSI_Maker00023660, CALSI_Maker00023871, CALSI_Maker00023944, CALSI_Maker00024040, CALSI_Maker00024057, CALSI_Maker00024083, CALSI_Maker00024147, CALSI_Maker00024216, CALSI_Maker00024304, CALSI_Maker00024310, CALSI_Maker00024319, CALSI_Maker00024321, CALSI_Maker00024328,
CALSI_Maker00024377, CALSI_Maker00024402, CALSI_Maker00024403, CALSI_Maker00024537, CALSI_Maker00024540, CALSI_Maker00024745, CALSI_Maker00024916, CALSI_Maker00025039, CALSI_Maker00025109, CALSI_Maker00025110, CALSI_Maker00025111, CALSI_Maker00025134, CALSI_Maker00025144, CALSI_Maker00025186, CALSI_Maker00025225, CALSI_Maker00025249, CALSI_Maker00025276, CALSI_Maker00025346, CALSI_Maker00025382, CALSI_Maker00025496, CALSI_Maker00025523, CALSI_Maker00025548, CALSI_Maker00025578, CALSI_Maker00025579, CALSI_Maker00025580,
CALSI_Maker00025588, CALSI_Maker00025665, CALSI_Maker00025702, CALSI_Maker00025970, CALSI_Maker00026147, CALSI_Maker00026167, CALSI_Maker00026178, CALSI_Maker00026193, CALSI_Maker00026213, CALSI_Maker00026216, CALSI_Maker00026218, CALSI_Maker00026271, CALSI_Maker00026344, CALSI_Maker00026353, CALSI_Maker00026355, CALSI_Maker00026652, CALSI_Maker00026680, CALSI_Maker00026732, CALSI_Maker00026781, CALSI_Maker00026800, CALSI_Maker00026817, CALSI_Maker00026825, CALSI_Maker00026826, CALSI_Maker00027028, CALSI_Maker00027158,
CALSI_Maker00027495, CALSI_Maker00027531, CALSI_Maker00027672, CALSI_Maker00027681, CALSI_Maker00027786, CALSI_Maker00027799, CALSI_Maker00027800, CALSI_Maker00027972, CALSI_Maker00027978, CALSI_Maker00028060, CALSI_Maker00028067, CALSI_Maker00028165, CALSI_Maker00028168, CALSI_Maker00028174, CALSI_Maker00028221, CALSI_Maker00028258, CALSI_Maker00028263, CALSI_Maker00028278, CALSI_Maker00028662, CALSI_Maker00028668, CALSI_Maker00028677, CALSI_Maker00028681, CALSI_Maker00028684, CALSI_Maker00028885, CALSI_Maker00028892,
CALSI_Maker00028924, CALSI_Maker00028988, CALSI_Maker00028991, CALSI_Maker00029033, CALSI_Maker00029063, CALSI_Maker00029123, CALSI_Maker00029127, CALSI_Maker00029209, CALSI_Maker00029211, CALSI_Maker00029220, CALSI_Maker00029254, CALSI_Maker00029296, CALSI_Maker00029338, CALSI_Maker00029352, CALSI_Maker00029383, CALSI_Maker00029391, CALSI_Maker00029406, CALSI_Maker00029422, CALSI_Maker00029441, CALSI_Maker00029452, CALSI_Maker00029483, CALSI_Maker00029512, CALSI_Maker00029593, CALSI_Maker00029682, CALSI_Maker00029790,
CALSI_Maker00029829, CALSI_Maker00029978, CALSI_Maker00030053, CALSI_Maker00030099, CALSI_Maker00030168, CALSI_Maker00030170, CALSI_Maker00030217, CALSI_Maker00030266, CALSI_Maker00030340, CALSI_Maker00030561, CALSI_Maker00030602, CALSI_Maker00030670, CALSI_Maker00030709, CALSI_Maker00030710, CALSI_Maker00030835, CALSI_Maker00030848, CALSI_Maker00030863, CALSI_Maker00030911, CALSI_Maker00030953, CALSI_Maker00030979, CALSI_Maker00031098, CALSI_Maker00031161, CALSI_Maker00031183, CALSI_Maker00031184, CALSI_Maker00031186,
CALSI_Maker00031190, CALSI_Maker00031203, CALSI_Maker00031209, CALSI_Maker00031229, CALSI_Maker00031299, CALSI_Maker00031304, CALSI_Maker00031407, CALSI_Maker00031438, CALSI_Maker00031624, CALSI_Maker00031625, CALSI_Maker00031626, CALSI_Maker00031653, CALSI_Maker00031690, CALSI_Maker00031754, CALSI_Maker00031958, CALSI_Maker00032097, CALSI_Maker00032099, CALSI_Maker00032159, CALSI_Maker00032222, CALSI_Maker00032249, CALSI_Maker00032269, CALSI_Maker00032311, CALSI_Maker00032351, CALSI_Maker00032528, CALSI_Maker00032529,
CALSI_Maker00032711, CALSI_Maker00032805, CALSI_Maker00032809, CALSI_Maker00032894, CALSI_Maker00032938, CALSI_Maker00032958, CALSI_Maker00033035, CALSI_Maker00033129, CALSI_Maker00033138, CALSI_Maker00033193, CALSI_Maker00033229, CALSI_Maker00033231, CALSI_Maker00033264, CALSI_Maker00033280, CALSI_Maker00033283, CALSI_Maker00033316, CALSI_Maker00033384, CALSI_Maker00033721, CALSI_Maker00033877, CALSI_Maker00033905, CALSI_Maker00033914, CALSI_Maker00033991, CALSI_Maker00033992, CALSI_Maker00033993, CALSI_Maker00034073,
CALSI_Maker00034102, CALSI_Maker00034255, CALSI_Maker00034277, CALSI_Maker00034585, CALSI_Maker00034614, CALSI_Maker00034620, CALSI_Maker00034630, CALSI_Maker00034781, CALSI_Maker00034932, CALSI_Maker00034953, CALSI_Maker00035004, CALSI_Maker00035030, CALSI_Maker00035071, CALSI_Maker00035140, CALSI_Maker00035180, CALSI_Maker00035212, CALSI_Maker00035215, CALSI_Maker00035229, CALSI_Maker00035236, CALSI_Maker00035252, CALSI_Maker00035269, CALSI_Maker00035446, CALSI_Maker00035635, CALSI_Maker00035686, CALSI_Maker00035744,
CALSI_Maker00035787, CALSI_Maker00035835, CALSI_Maker00035865, CALSI_Maker00035979, CALSI_Maker00036281, CALSI_Maker00036283, CALSI_Maker00036287, CALSI_Maker00036356, CALSI_Maker00036503, CALSI_Maker00036552, CALSI_Maker00036561, CALSI_Maker00036641, CALSI_Maker00036651, CALSI_Maker00036665, CALSI_Maker00036944, CALSI_Maker00037404, CALSI_Maker00037486, CALSI_Maker00037562, CALSI_Maker00037598, CALSI_Maker00037709, CALSI_Maker00037733, CALSI_Maker00037803, CALSI_Maker00037962, CALSI_Maker00037990, CALSI_Maker00037996,
CALSI_Maker00038091, CALSI_Maker00038142, CALSI_Maker00038250, CALSI_Maker00038290, CALSI_Maker00038360, CALSI_Maker00038383, CALSI_Maker00038485, CALSI_Maker00038558, CALSI_Maker00038831, CALSI_Maker00038836, CALSI_Maker00038850, CALSI_Maker00038854, CALSI_Maker00038875, CALSI_Maker00039065, CALSI_Maker00039095, CALSI_Maker00039238, CALSI_Maker00039260, CALSI_Maker00039272, CALSI_Maker00039355, CALSI_Maker00039359, CALSI_Maker00039474, CALSI_Maker00039592, CALSI_Maker00039613, CALSI_Maker00039662, CALSI_Maker00040016,
CALSI_Maker00040043, CALSI_Maker00040185, CALSI_Maker00040209, CALSI_Maker00040211, CALSI_Maker00040217, CALSI_Maker00040220, CALSI_Maker00040270, CALSI_Maker00040274, CALSI_Maker00040363, CALSI_Maker00040461, CALSI_Maker00040462, CALSI_Maker00040531, CALSI_Maker00040677, CALSI_Maker00040759, CALSI_Maker00040762, CALSI_Maker00040839, CALSI_Maker00040857, CALSI_Maker00040862, CALSI_Maker00040865, CALSI_Maker00041144, CALSI_Maker00041173, CALSI_Maker00041333, CALSI_Maker00041377, CALSI_Maker00041401, CALSI_Maker00041403,
CALSI_Maker00041416, CALSI_Maker00041417, CALSI_Maker00041430, CALSI_Maker00041434, CALSI_Maker00041440, CALSI_Maker00041443, CALSI_Maker00041589, CALSI_Maker00041591, CALSI_Maker00041598, CALSI_Maker00041829, CALSI_Maker00041877, CALSI_Maker00041975, CALSI_Maker00042118, CALSI_Maker00042176, CALSI_Maker00042446, CALSI_Maker00042555, CALSI_Maker00042727, CALSI_Maker00042732, CALSI_Maker00042810, CALSI_Maker00042862, CALSI_Maker00042977, CALSI_Maker00043121, CALSI_Maker00043281, CALSI_Maker00043354, CALSI_Maker00043360,
CALSI_Maker00043377, CALSI_Maker00043406, CALSI_Maker00043427, CALSI_Maker00043654, CALSI_Maker00043697, CALSI_Maker00043758, CALSI_Maker00043819, CALSI_Maker00044048, CALSI_Maker00044055, CALSI_Maker00044098, CALSI_Maker00044102, CALSI_Maker00044210, CALSI_Maker00044230, CALSI_Maker00044377, CALSI_Maker00044593, CALSI_Maker00044595, CALSI_Maker00044605, CALSI_Maker00044876, CALSI_Maker00044904, CALSI_Maker00045001, CALSI_Maker00045043, CALSI_Maker00045200, CALSI_Maker00045244, CALSI_Maker00045250, CALSI_Maker00045547,
CALSI_Maker00045735, CALSI_Maker00045942, CALSI_Maker00045961, CALSI_Maker00045975, CALSI_Maker00046040, CALSI_Maker00046061, CALSI_Maker00046258, CALSI_Maker00046266, CALSI_Maker00046313, CALSI_Maker00046500, CALSI_Maker00046501, CALSI_Maker00046866, CALSI_Maker00046999, CALSI_Maker00047070, CALSI_Maker00047179, CALSI_Maker00047264, CALSI_Maker00047397, CALSI_Maker00047468, CALSI_Maker00047483, CALSI_Maker00047520, CALSI_Maker00047525, CALSI_Maker00047564, CALSI_Maker00047668, CALSI_Maker00047678, CALSI_Maker00047724,
CALSI_Maker00047747, CALSI_Maker00047840, CALSI_Maker00047842, CALSI_Maker00047843, CALSI_Maker00047911, CALSI_Maker00047927, CALSI_Maker00048028, CALSI_Maker00048034, CALSI_Maker00048088, CALSI_Maker00048092, CALSI_Maker00048202, CALSI_Maker00048233, CALSI_Maker00048246, CALSI_Maker00048283, CALSI_Maker00048301, CALSI_Maker00048403, CALSI_Maker00048490, CALSI_Maker00048873, CALSI_Maker00049087, CALSI_Maker00049136, CALSI_Maker00049154, CALSI_Maker00049376, CALSI_Maker00049910, CALSI_Maker00049971, CALSI_Maker00050115,
CALSI_Maker00050147, CALSI_Maker00050475, CALSI_Maker00050835, CALSI_Maker00050912, CALSI_Maker00051016, CALSI_Maker00051085, CALSI_Maker00051086, CALSI_Maker00051125, CALSI_Maker00051164
